A KEGG organism pathway
Organism: Ureaplasma parvum serovar 3 ATCC 700970 (Prokaryotes > Bacteria > Mycoplasmatota > Ureaplasma)
Derived from the reference map by orthology, which does not show that the pathway is active here.

Reaction sequence 1 (genes listed for only part of it)
1) UMP <=> UDP. ATP + UMP <=> ADP + UDP (R00158, EC 2.7.4.22). Catalysed by uridylate kinase: pyrH (UU513).
2) UDP <=> UTP. Reaction R00156. No gene is listed for this step.
3) UTP => CTP. ATP + UTP + Ammonia <=> ADP + Orthophosphate + CTP (R00571, EC 6.3.4.2). Catalysed by CTP synthase: pyrG (UU284). Alternatively: ATP + UTP + L-Glutamine + H2O <=> ADP + Orthophosphate + CTP + L-Glutamate (R00573, EC 6.3.4.2). Catalysed by CTP synthase: pyrG.
4) CTP <=> CDP. Reaction R00570. No gene is listed for this step.

Further reactions
* dTMP => dTDP. ATP + dTMP <=> ADP + dTDP (R02094, EC 2.7.4.9). Catalysed by dTMP kinase: tmk (UU020).
* Uracil => UMP. UMP + Diphosphate <=> Uracil + 5-Phospho-alpha-D-ribose 1-diphosphate (R00966, EC 2.4.2.9). Catalysed by uracil phosphoribosyltransferase: upp (UU116).
* UMP => Uridine. UMP + H2O <=> Uridine + Orthophosphate (R00963, EC 3.1.3.5). Catalysed by 2',3'-cyclic-nucleotide 2'-phosphodiesterase / 3'-nucleotidase / 5'-nucleotidase: mnuA-1 (UU055).
* Uridine => UMP. ATP + Uridine <=> ADP + UMP (R00964, EC 2.7.1.48). Catalysed by uridine kinase: udk (UU332).
* Uridine => UMP. UTP + Uridine <=> UDP + UMP (R00967). Catalysed by uridine kinase: udk.
* Uridine => UMP. GTP + Uridine <=> GDP + UMP (R00968, EC 2.7.1.48). Catalysed by uridine kinase: udk.
* Uridine => UMP. ITP + Uridine <=> IDP + UMP (R00970). Catalysed by uridine kinase: udk.
* Uridine => UMP. dGTP + Uridine <=> dGDP + UMP (R01880). Catalysed by uridine kinase: udk.
* Uridine => UMP. dTTP + Uridine <=> dTDP + UMP (R02097). Catalysed by uridine kinase: udk.
* Uridine => UMP. dCTP + Uridine <=> dCDP + UMP (R02327). Catalysed by uridine kinase: udk.
* Uridine => UMP. dUTP + Uridine <=> dUDP + UMP (R02332). Catalysed by uridine kinase: udk.
* dUMP => dUDP. ATP + dUMP <=> ADP + dUDP (R02098, EC 2.7.4.9). Catalysed by dTMP kinase: tmk.
* dUMP => Deoxyuridine. dUMP + H2O <=> Deoxyuridine + Orthophosphate (R02102, EC 3.1.3.5). Catalysed by 2',3'-cyclic-nucleotide 2'-phosphodiesterase / 3'-nucleotidase / 5'-nucleotidase: mnuA-1.
* Deoxyuridine => dUMP. ATP + Deoxyuridine <=> ADP + dUMP (R02099, EC 2.7.1.21). Catalysed by thymidine kinase: tdk (UU594).
* Deoxyuridine <=> Uracil. Deoxyuridine + Orthophosphate <=> Uracil + 2-Deoxy-D-ribose 1-phosphate (R02484, EC 2.4.2.4). Catalysed by thymidine phosphorylase: deoA (UU368).
* dTMP => Thymidine. dTMP + H2O <=> Thymidine + Orthophosphate (R01569, EC 3.1.3.5). Catalysed by 2',3'-cyclic-nucleotide 2'-phosphodiesterase / 3'-nucleotidase / 5'-nucleotidase: mnuA-1.
* Thymidine => dTMP. ATP + Thymidine <=> ADP + dTMP (R01567, EC 2.7.1.21). Catalysed by thymidine kinase: tdk.
* Thymidine <=> Thymine + 2-Deoxy-D-ribose 1-phosphate. Thymidine + Orthophosphate <=> Thymine + 2-Deoxy-D-ribose 1-phosphate (R01570, EC 2.4.2.4). Catalysed by thymidine phosphorylase: deoA.
* Cytidine => CMP. ATP + Cytidine <=> ADP + CMP (R00513, EC 2.7.1.48). Catalysed by uridine kinase: udk.
* CMP => Cytidine. CMP + H2O <=> Cytidine + Orthophosphate (R00511, EC 3.1.3.5). Catalysed by 2',3'-cyclic-nucleotide 2'-phosphodiesterase / 3'-nucleotidase / 5'-nucleotidase: mnuA-1.
* Cytidine => CMP. UTP + Cytidine <=> UDP + CMP (R00516). Catalysed by uridine kinase: udk.
* CMP <=> CDP. ATP + CMP <=> ADP + CDP (R00512, EC 2.7.4.25). Catalysed by CMP/dCMP kinase: cmk (UU342).
* dCMP => Deoxycytidine. dCMP + H2O <=> Deoxycytidine + Orthophosphate (R01664, EC 3.1.3.5). Catalysed by 2',3'-cyclic-nucleotide 2'-phosphodiesterase / 3'-nucleotidase / 5'-nucleotidase: mnuA-1.
* dCMP <=> dCDP. ATP + dCMP <=> ADP + dCDP (R01665, EC 2.7.4.25). Catalysed by CMP/dCMP kinase: cmk.
* Deoxycytidine => Deoxyuridine. Deoxycytidine + H2O <=> Deoxyuridine + Ammonia (R02485, EC 3.5.4.5). Catalysed by cytidine deaminase: cdd (UU531).
* Cytidine => CMP. GTP + Cytidine <=> GDP + CMP (R00517, EC 2.7.1.48). Catalysed by uridine kinase: udk.
* Cytidine => CMP. dATP + Cytidine <=> dADP + CMP (R01548). Catalysed by uridine kinase: udk.
* Cytidine => Uridine. Cytidine + H2O <=> Uridine + Ammonia (R01878, EC 3.5.4.5). Catalysed by cytidine deaminase: cdd.
* Cytidine => CMP. dGTP + Cytidine <=> dGDP + CMP (R02091). Catalysed by uridine kinase: udk.
* Cytidine => CMP. dCTP + Cytidine <=> dCDP + CMP (R02371). Catalysed by uridine kinase: udk.
* Cytidine => CMP. dUTP + Cytidine <=> dUDP + CMP (R02372). Catalysed by uridine kinase: udk.
* 2',3'-Cyclic UMP => 3'-UMP. 2',3'-Cyclic UMP + H2O <=> 3'-UMP (R03538, EC 3.1.4.16). Catalysed by 2',3'-cyclic-nucleotide 2'-phosphodiesterase / 3'-nucleotidase / 5'-nucleotidase: mnuA-1; 2',3'-cyclic-nucleotide 2'-phosphodiesterase: UU500.
* 3'-UMP => Uridine. 3'-UMP + H2O <=> Uridine + Orthophosphate (R01877, EC 3.1.3.6). Catalysed by 2',3'-cyclic-nucleotide 2'-phosphodiesterase / 3'-nucleotidase / 5'-nucleotidase: mnuA-1.
* 2',3'-Cyclic CMP => 3'-CMP. 2',3'-Cyclic CMP + H2O <=> 3'-CMP (R03929, EC 3.1.4.16). Catalysed by 2',3'-cyclic-nucleotide 2'-phosphodiesterase / 3'-nucleotidase / 5'-nucleotidase: mnuA-1; 2',3'-cyclic-nucleotide 2'-phosphodiesterase: UU500.
* 3'-CMP => Cytidine. 3'-CMP + H2O <=> Cytidine + Orthophosphate (R02370, EC 3.1.3.6). Catalysed by 2',3'-cyclic-nucleotide 2'-phosphodiesterase / 3'-nucleotidase / 5'-nucleotidase: mnuA-1.

The pathway described above: Pyrimidine metabolism - Ureaplasma parvum serovar 3 ATCC 700970
KEGG pathway uur00240
Class: Metabolism > Nucleotide metabolism
